L-proline biosynthesis in Chryseobacterium taiwanense

Class: Amino-acid biosynthesis. Proteins placed by automatic annotation (unreviewed entries).

Sub-pathway: L-proline from L-glutamate 5-semialdehyde
Step 1 of 1: pyrroline-5-carboxylate reductase (EC 1.5.1.2). Genes: proC (RM51_09360, A0A0B4DFX1)
  L-proline + NAD(+) = (S)-1-pyrroline-5-carboxylate + NADH + 2 H(+) [RHEA:14105]
  L-proline + NADP(+) = (S)-1-pyrroline-5-carboxylate + NADPH + 2 H(+) [RHEA:14109]

Not placed at a step:
Other members. Genes: rocD (RM51_03110, A0A0B4DJE3)
